A KEGG organism pathway
Organism: Frankia alni (Prokaryotes > Bacteria > Actinomycetota > Frankia)
Genes are placed on KEGG's reference pathway by orthology. The organism may not use every step.

[Reactions]
* Acetyl phosphate <=> Acetate. ATP + Acetate <=> ADP + Acetyl phosphate (R00315, EC 2.7.2.1). Catalysed by acetate kinase: ackA (FRAAL5741).
* L-Cysteate => Taurine. L-Cysteate <=> Taurine + CO2 (R01682, EC 4.1.1.15). Catalysed by glutamate decarboxylase: gadB (FRAAL0380).
* 2-Oxoglutarate + Taurine => L-Glutamate + Sulfoacetaldehyde. Taurine + 2-Oxoglutarate <=> Sulfoacetaldehyde + L-Glutamate (R01684, EC 2.6.1.55). Catalysed by taurine---2-oxoglutarate transaminase: FRAAL1423.
* L-Glutamate => 2-Oxoglutarate. L-Glutamate + NAD+ + H2O <=> 2-Oxoglutarate + Ammonia + NADH + H+ (R00243, EC 1.4.1.2). Catalysed by glutamate dehydrogenase: FRAAL0156.
* 3-Sulfino-L-alanine => Hypotaurine. 3-Sulfino-L-alanine <=> Hypotaurine + CO2 (R02466, EC 4.1.1.15). Catalysed by glutamate decarboxylase: gadB.

The pathway described above: Taurine and hypotaurine metabolism - Frankia alni
KEGG pathway fal00430
Class: Metabolism > Metabolism of other amino acids
